Glycosphingolipid biosynthesis - ganglio series in Ruegeria sp. (strain TM1040)
Subsystem of Path2Models BMID000000140659, a genome-scale metabolic model of Ruegeria sp. (strain TM1040). It holds 2 reactions and 1 gene.
The model assigns no subsystems; reactions are grouped by the KEGG pathway of their KEGG reaction, so a group may be only a fragment of its pathway. Arrows are two-way because the pipeline did not curate directions.

reaction | equation | compartment | EC | gene rule | PMID
MNXR56880_i: (N-Acetylneuraminyl)-galactosylglucosylceramide N-acetylgalactosaminyltransferase | H(+) + UDP + beta-D-GalNAc-(1->4)-[alpha-Neu5Ac-(2->3)]-beta-D-Gal-(1->4)-beta-D-Glc-(1<->1')-Cer <-> UDP-N-acetyl-alpha-D-galactosamine + alpha-N-acetylneuraminyl-(2->3)-alpha-D-galactosyl-(1->4)-beta-D-glucosyl-(1<->1)-ceramide | intracellular | 2.4.1.165, 2.4.1.92 | TM1040_2739 | -
MNXR59672_i: N-Acetyl-D-galactosaminyl-(N-acetylneuraminyl)-D-galactosyl-D- glucosylceramide N-acetylhexosaminohydrolase | H2O + beta-D-GalNAc-(1->4)-[alpha-Neu5Ac-(2->3)]-beta-D-Gal-(1->4)-beta-D-Glc-(1<->1')-Cer <-> N-acetyl-D-galactosamine + alpha-N-acetylneuraminyl-(2->3)-alpha-D-galactosyl-(1->4)-beta-D-glucosyl-(1<->1)-ceramide | intracellular | 3.2.1.52 | TM1040_2739 | -